A KEGG organism pathway
Organism: Dactylosporangium fulvum (Prokaryotes > Bacteria > Actinomycetota > Dactylosporangium)
The steps and any description are KEGG's general ones. This genome's genes are matched to them by orthology.

Reactions:
  1-Hydroxymethylnaphthalene => 1-Naphthaldehyde. 1-Hydroxymethylnaphthalene + NAD+ <=> 1-Naphthaldehyde + NADH + H+ (R06917, EC 1.1.1.1). Catalysed by S-(hydroxymethyl)glutathione dehydrogenase / alcohol dehydrogenase: Dfulv_37530; acetaldehyde dehydrogenase / alcohol dehydrogenase: adhE (Dfulv_31120); alcohol dehydrogenase, propanol-preferring: Dfulv_27150.
  (2-Naphthyl)methanol => 2-Naphthaldehyde. (2-Naphthyl)methanol + NAD+ <=> 2-Naphthaldehyde + NADH + H+ (R06927, EC 1.1.1.1). Catalysed by S-(hydroxymethyl)glutathione dehydrogenase / alcohol dehydrogenase: Dfulv_37530; acetaldehyde dehydrogenase / alcohol dehydrogenase: adhE; alcohol dehydrogenase, propanol-preferring: Dfulv_27150.

The pathway described above: Naphthalene degradation - Dactylosporangium fulvum
KEGG pathway dfu00626
Class: Metabolism > Xenobiotics biodegradation and metabolism
